Organism: Novacetimonas hansenii C110, genome GCF_014843995.1 (Alphaproteobacteria); 5 of 8 orthologous groups of one pathway present.

- PdxB, 4-phosphoerythronate dehydrogenase (COG1052; EC 1.1.1.290): IFJ82_RS04970 (WP_192265800.1, 324 aa), IFJ82_RS08790 (WP_192263899.1, 309 aa)
- dxs, Deoxyxylulose-5-phosphate synthase (COG1154; EC 2.2.1.7): IFJ82_RS03680 (WP_239026126.1, 646 aa), IFJ82_RS07375 (WP_192266142.1, 668 aa)
- pdxA, 4-hydroxy-L-threonine phosphate dehydrogenase PdxA (COG1995; EC 1.1.1.262): IFJ82_RS00505 (WP_003616962.1, 326 aa)
- pdxJ, Pyridoxine 5'-phosphate synthase PdxJ (COG0854; EC 2.6.99.2): IFJ82_RS00500 (WP_075595076.1, 262 aa)
- pdxH, Pyridoxine/pyridoxamine 5'-phosphate oxidase (COG0259; EC 1.4.3.5): IFJ82_RS07275 (WP_192266128.1, 202 aa)
Not found in this genome: pdxK (COG2240), SNZ1 (COG0214), SNZ2 (COG0311)

Pathway or system: Pyridoxal phosphate biosynthesis.
